NAD(+) biosynthesis in Saliterribacillus persicus

Class: Cofactor biosynthesis. Proteins placed by automatic annotation (unreviewed entries).

Sub-pathway: iminoaspartate from L-aspartate (oxidase route)
Step 1 of 1: L-aspartate oxidase (EC 1.4.3.16). Genes: DFR57_102300 (A0A368YA75)
  L-aspartate + O2 = iminosuccinate + H2O2 [RHEA:25876]

Sub-pathway: nicotinate D-ribonucleotide from nicotinate
Step 1 of 1: nicotinate phosphoribosyltransferase (EC 6.3.4.21). Genes: DFR57_104227 (A0A368Y0K7)
  5-phospho-alpha-D-ribose 1-diphosphate + nicotinate + ATP + H2O = nicotinate beta-D-ribonucleotide + ADP + phosphate + diphosphate [RHEA:36163]

Sub-pathway: quinolinate from iminoaspartate
Step 1 of 1: quinolinate synthase (EC 2.5.1.72). Genes: nadA (DFR57_102301, A0A368YCF6)
  iminosuccinate + dihydroxyacetone phosphate = quinolinate + phosphate + 2 H2O + H(+) [RHEA:25888]

Sub-pathway: nicotinate D-ribonucleotide from quinolinate
Step 1 of 1: nicotinate-nucleotide diphosphorylase (carboxylating) (EC 2.4.2.19). Genes: DFR57_107179 (A0A368XQH7)
  nicotinate beta-D-ribonucleotide + CO2 + diphosphate = quinolinate + 5-phospho-alpha-D-ribose 1-diphosphate + 2 H(+) [RHEA:12733]

Sub-pathway: deamido-NAD(+) from nicotinate D-ribonucleotide
Step 1 of 1: nicotinate-nucleotide adenylyltransferase (EC 2.7.7.18). Genes: nadD (DFR57_11126, A0A368XE40)
  nicotinate beta-D-ribonucleotide + ATP + H(+) = deamido-NAD(+) + diphosphate [RHEA:22860]

Sub-pathway: NAD(+) from deamido-NAD(+) (ammonia route)
Step 1 of 1: NAD(+) synthase (EC 6.3.1.5). Genes: nadE (DFR57_104226, A0A368Y1Q7)
  deamido-NAD(+) + NH4(+) + ATP = AMP + diphosphate + NAD(+) + H(+) [RHEA:21188]
